# Cell wall organisation > hemicellulose

Organism: Hordeum vulgare
Source: MapMan bin assignment (PLAZA 5.0)

Cell wall organisation > hemicellulose > xyloglucan (41):
- Horvu_MOREX_1H01G329700
- Horvu_MOREX_1H01G430800
- Horvu_MOREX_1H01G496900
- Horvu_MOREX_1H01G588900
- Horvu_MOREX_2H01G238700
- Horvu_MOREX_2H01G576800
- Horvu_MOREX_2H01G577100
- Horvu_MOREX_3H01G001900
- Horvu_MOREX_3H01G025200
- Horvu_MOREX_3H01G448700
- Horvu_MOREX_3H01G501100
- Horvu_MOREX_3H01G501200
- Horvu_MOREX_4H01G186400
- Horvu_MOREX_4H01G293500
- Horvu_MOREX_4H01G294400
- Horvu_MOREX_4H01G300100
- Horvu_MOREX_4H01G394100
- Horvu_MOREX_4H01G462600
- Horvu_MOREX_4H01G509500
- Horvu_MOREX_4H01G548700
- Horvu_MOREX_5H01G226500
- Horvu_MOREX_5H01G335900
- Horvu_MOREX_5H01G336000
- Horvu_MOREX_5H01G394400
- Horvu_MOREX_5H01G586900
- Horvu_MOREX_6H01G265500
- Horvu_MOREX_6H01G490300
- Horvu_MOREX_6H01G491000
- Horvu_MOREX_6H01G491100
- Horvu_MOREX_6H01G491300
- Horvu_MOREX_6H01G491500
- Horvu_MOREX_7H01G136500
- Horvu_MOREX_7H01G196000
- Horvu_MOREX_7H01G196100
- Horvu_MOREX_7H01G196400
- Horvu_MOREX_7H01G196500
- Horvu_MOREX_7H01G196700
- Horvu_MOREX_7H01G222100
- Horvu_MOREX_7H01G505400
- Horvu_MOREX_7H01G546600
- Horvu_MOREX_7H01G616600

Cell wall organisation > hemicellulose > xylan (55):
Horvu_MOREX_1H01G086400, Horvu_MOREX_1H01G336300, Horvu_MOREX_1H01G376700, Horvu_MOREX_1H01G379000, Horvu_MOREX_1H01G400600, Horvu_MOREX_1H01G415600, Horvu_MOREX_1H01G522200, Horvu_MOREX_1H01G556700, Horvu_MOREX_1H01G595600, Horvu_MOREX_2H01G038500, Horvu_MOREX_2H01G085700, Horvu_MOREX_2H01G085800, Horvu_MOREX_2H01G089500, Horvu_MOREX_2H01G142300, Horvu_MOREX_2H01G163700, Horvu_MOREX_2H01G426400, Horvu_MOREX_2H01G556100, Horvu_MOREX_2H01G667700, Horvu_MOREX_2H01G704600, Horvu_MOREX_3H01G034400, Horvu_MOREX_3H01G050900, Horvu_MOREX_3H01G051000, Horvu_MOREX_3H01G164200, Horvu_MOREX_3H01G367400, Horvu_MOREX_3H01G506900,
Horvu_MOREX_3H01G541700, Horvu_MOREX_3H01G568800, Horvu_MOREX_3H01G599400, Horvu_MOREX_3H01G599600, Horvu_MOREX_3H01G599900, Horvu_MOREX_4H01G021300, Horvu_MOREX_4H01G023300, Horvu_MOREX_4H01G098700, Horvu_MOREX_4H01G244000, Horvu_MOREX_4H01G285100, Horvu_MOREX_4H01G299000, Horvu_MOREX_4H01G308600, Horvu_MOREX_4H01G312300, Horvu_MOREX_4H01G452500, Horvu_MOREX_4H01G551400, Horvu_MOREX_5H01G110600, Horvu_MOREX_5H01G261100, Horvu_MOREX_5H01G263100, Horvu_MOREX_5H01G460200, Horvu_MOREX_5H01G475200, Horvu_MOREX_5H01G626300, Horvu_MOREX_5H01G626600, Horvu_MOREX_5H01G667600, Horvu_MOREX_5H01G668100, Horvu_MOREX_5H01G668200,
Horvu_MOREX_6H01G478200, Horvu_MOREX_7H01G230100, Horvu_MOREX_7H01G293700, Horvu_MOREX_7H01G605900, Horvu_MOREX_7H01G729200

Cell wall organisation > hemicellulose > heteromannan (29):
Horvu_MOREX_1H01G322200, Horvu_MOREX_7H01G550100, Horvu_MOREX_5H01G687600, Horvu_MOREX_3H01G353900, Horvu_MOREX_2H01G188300, Horvu_MOREX_7H01G272100, Horvu_MOREX_6H01G505400, Horvu_MOREX_7H01G030200, Horvu_MOREX_7H01G524100, Horvu_MOREX_6H01G229500, Horvu_MOREX_4H01G537800, Horvu_MOREX_2H01G143100, Horvu_MOREX_7H01G216600, Horvu_MOREX_5H01G146400, Horvu_MOREX_6H01G505500, Horvu_MOREX_3H01G340600, Horvu_MOREX_4H01G323500, Horvu_MOREX_3H01G671100, Horvu_MOREX_3H01G018700, Horvu_MOREX_3H01G426600, Horvu_MOREX_7H01G396200, Horvu_MOREX_7H01G474400, Horvu_MOREX_6H01G124000, Horvu_MOREX_7H01G550300, Horvu_MOREX_5H01G438400,
Horvu_MOREX_3H01G652600, Horvu_MOREX_4H01G000400, Horvu_MOREX_5H01G253400, Horvu_MOREX_1H01G203100

Cell wall organisation > hemicellulose > mixed-linked glucan (9):
- Horvu_MOREX_1H01G150400
- Horvu_MOREX_2H01G283500
- Horvu_MOREX_2H01G283600
- Horvu_MOREX_2H01G283900
- Horvu_MOREX_2H01G284200
- Horvu_MOREX_2H01G284300
- Horvu_MOREX_2H01G449300
- Horvu_MOREX_7H01G396200
- Horvu_MOREX_7H01G734300

Cell wall organisation > hemicellulose > arabinogalactan (16):
- Horvu_MOREX_1H01G199400
- Horvu_MOREX_1H01G415100
- Horvu_MOREX_1H01G495200
- Horvu_MOREX_3H01G449200
- Horvu_MOREX_3H01G499600
- Horvu_MOREX_3H01G518400
- Horvu_MOREX_4H01G402500
- Horvu_MOREX_5H01G004700
- Horvu_MOREX_5H01G228600
- Horvu_MOREX_5H01G390000
- Horvu_MOREX_6H01G179500
- Horvu_MOREX_6H01G308700
- Horvu_MOREX_7H01G127300
- Horvu_MOREX_7H01G430700
- Horvu_MOREX_7H01G473200
- Horvu_MOREX_7H01G625100

Identifier: 21.2
Parent bin: Cell wall organisation
Child terms with annotated genes: Cell wall organisation > hemicellulose > xyloglucan (41); Cell wall organisation > hemicellulose > xylan (55); Cell wall organisation > hemicellulose > heteromannan (29); Cell wall organisation > hemicellulose > mixed-linked glucan (9); Cell wall organisation > hemicellulose > arabinogalactan (16)
